A KEGG organism pathway
Organism: Pedobacter endophyticus (Prokaryotes > Bacteria > Bacteroidota > Pedobacter)
The steps and any description are KEGG's general ones. This genome's genes are matched to them by orthology.

Reaction sequence 1 (genes listed for only part of it):
Step 1: UDP-N-acetyl-alpha-D-glucosamine => UDP-3-O-(3-hydroxytetradecanoyl)-N-acetylglucosamine. (3R)-3-Hydroxytetradecanoyl-[acyl-carrier protein] + UDP-N-acetyl-alpha-D-glucosamine <=> Acyl-carrier protein + UDP-3-O-(3-hydroxytetradecanoyl)-N-acetylglucosamine (R04567, EC 2.3.1.129). Catalysed by UDP-N-acetylglucosamine acyltransferase: lpxA (IZT61_12860).
Step 2: UDP-3-O-(3-hydroxytetradecanoyl)-N-acetylglucosamine => UDP-3-O-(3-hydroxytetradecanoyl)-D-glucosamine. UDP-3-O-(3-hydroxytetradecanoyl)-N-acetylglucosamine + H2O <=> UDP-3-O-(3-hydroxytetradecanoyl)-D-glucosamine + Acetate (R04587, EC 3.5.1.108). Catalysed by UDP-3-O-[3-hydroxymyristoyl] N-acetylglucosamine deacetylase / 3-hydroxyacyl-[acyl-carrier-protein] dehydratase: IZT61_12865.
Step 3: UDP-3-O-(3-hydroxytetradecanoyl)-D-glucosamine => UDP-2,3-bis(3-hydroxytetradecanoyl)glucosamine. UDP-3-O-(3-hydroxytetradecanoyl)-D-glucosamine + (3R)-3-Hydroxytetradecanoyl-[acyl-carrier protein] <=> UDP-2,3-bis(3-hydroxytetradecanoyl)glucosamine + Acyl-carrier protein (R04550, EC 2.3.1.191). Catalysed by UDP-3-O-[3-hydroxymyristoyl] glucosamine N-acyltransferase: lpxD (IZT61_12870).
Step 4: UDP-2,3-bis(3-hydroxytetradecanoyl)glucosamine => Lipid X. UDP-2,3-bis(3-hydroxytetradecanoyl)glucosamine + H2O <=> UMP + Lipid X (R04549, EC 3.6.1.54). Catalysed by UDP-2,3-diacylglucosamine hydrolase: IZT61_12480.
Step 5: UDP-2,3-bis(3-hydroxytetradecanoyl)glucosamine + Lipid X => Lipid A disaccharide. UDP-2,3-bis(3-hydroxytetradecanoyl)glucosamine + Lipid X <=> UDP + Lipid A disaccharide (R04606, EC 2.4.1.182). Catalysed by lipid-A-disaccharide synthase: lpxB (IZT61_08880).
Step 6: Lipid A disaccharide => 2,3,2'3'-Tetrakis(3-hydroxytetradecanoyl)-D-glucosaminyl-1,6-beta-D-glucosamine 1,4'-bisphosphate. ATP + Lipid A disaccharide <=> ADP + 2,3,2'3'-Tetrakis(3-hydroxytetradecanoyl)-D-glucosaminyl-1,6-beta-D-glucosamine 1,4'-bisphosphate (R04657, EC 2.7.1.130). Catalysed by tetraacyldisaccharide 4'-kinase: lpxK (IZT61_18590).
Step 7: 2,3,2'3'-Tetrakis(3-hydroxytetradecanoyl)-D-glucosaminyl-1,6-beta-D-glucosamine 1,4'-bisphosphate => 3-Deoxy-D-manno-octulosonyl-lipid IV(A). Reaction R04658. No gene is listed for this step.
Step 8: 3-Deoxy-D-manno-octulosonyl-lipid IV(A) => KDO2-lipid IVA. Reaction R05074. No gene is listed for this step.
Step 9: KDO2-lipid IVA => Lauroyl-KDO2-lipid IV(A). Dodecanoyl-[acyl-carrier protein] + KDO2-lipid IVA <=> Lauroyl-KDO2-lipid IV(A) + Acyl-carrier protein (R05146, EC 2.3.1.241). Catalysed by Kdo2-lipid IVA lauroyltransferase/acyltransferase: IZT61_12440, IZT61_03080.
Step 10: Lauroyl-KDO2-lipid IV(A) => KDO2-lipid A. Reaction R05075. No gene is listed for this step.

Further reactions:
- 4'-Dephosphorylated 1-PEtN-KDO-lipid A => H. pylori KDO-lipid A. 4'-Dephosphorylated 1-PEtN-KDO-lipid A + H2O <=> H. pylori KDO-lipid A + (R)-3-(Tetradecanoyloxy)hexadecanoic acid (R12204, EC 3.1.1.-). Catalysed by lipid A 3-O-deacylase: IZT61_17575, IZT61_21650.
- KDO2-lipid A => 3'-O-Deacylated KDO2-lipid A. KDO2-lipid A + H2O <=> 3'-O-Deacylated KDO2-lipid A + (R)-3-(Tetradecanoyloxy)tetradecanoic acid (R12196, EC 3.1.1.-). Catalysed by lipid A 3-O-deacylase: IZT61_17575, IZT61_21650.
- 3-Deoxy-D-manno-octulosonate 8-phosphate => 3-Deoxy-D-manno-octulosonate. 3-Deoxy-D-manno-octulosonate 8-phosphate + H2O <=> 3-Deoxy-D-manno-octulosonate + Orthophosphate (R03350, EC 3.1.3.45). Catalysed by 3-deoxy-D-manno-octulosonate 8-phosphate phosphatase (KDO 8-P phosphatase): IZT61_21525.
- D-glycero-beta-D-manno-Heptose 7-phosphate => D-glycero-beta-D-manno-Heptose 1,7-bisphosphate. ATP + D-glycero-beta-D-manno-Heptose 7-phosphate <=> ADP + D-glycero-beta-D-manno-Heptose 1,7-bisphosphate (R05646, EC 2.7.1.167). Catalysed by D-beta-D-heptose 7-phosphate kinase / D-beta-D-heptose 1-phosphate adenosyltransferase: rfaE2 (IZT61_08500).
- D-glycero-beta-D-manno-Heptose 1,7-bisphosphate => D-glycero-beta-D-manno-Heptose 1-phosphate. D-glycero-beta-D-manno-Heptose 1,7-bisphosphate + H2O <=> D-glycero-beta-D-manno-Heptose 1-phosphate + Orthophosphate (R05647, EC 3.1.3.82). Catalysed by D-glycero-D-manno-heptose 1,7-bisphosphate phosphatase: IZT61_01905, IZT61_08505.
- D-glycero-beta-D-manno-Heptose 1-phosphate => ADP-D-glycero-beta-D-manno-heptose. ATP + D-glycero-beta-D-manno-Heptose 1-phosphate <=> Diphosphate + ADP-D-glycero-beta-D-manno-heptose (R05644, EC 2.7.7.70). Catalysed by D-beta-D-heptose 7-phosphate kinase / D-beta-D-heptose 1-phosphate adenosyltransferase: rfaE2.
- D-glycero-alpha-D-manno-Heptose 1,7-bisphosphate => D-glycero-alpha-D-manno-Heptose 1-phosphate. D-glycero-alpha-D-manno-Heptose 1,7-bisphosphate + H2O <=> D-glycero-alpha-D-manno-Heptose 1-phosphate + Orthophosphate (R09771, EC 3.1.3.83). Catalysed by D-glycero-D-manno-heptose 1,7-bisphosphate phosphatase: IZT61_01905, IZT61_08505.
- Octadecanoyl-[acyl-carrier protein] + H. pylori KDO2-lipid IVA <=> Stearoyl-KDO2-lipid IVA + Acyl-carrier protein (R12193, EC 2.3.1.-). Catalysed by Kdo2-lipid IVA lauroyltransferase/acyltransferase: IZT61_12440, IZT61_03080.

The pathway described above: Lipopolysaccharide biosynthesis - Pedobacter endophyticus
KEGG pathway pex00540
Class: Metabolism > Glycan biosynthesis and metabolism

Lipopolysaccharide (LPS) is the major component of the outer membrane of Gram-negative bacteria consisting of three domains: a hydrophobic anchor called lipid A, a non-repeating core oligosaccharide (OS) and a repetitive glycan polymer called O-antigen or O-polysaccharide (O-PS). The enzymes for the biosynthesis of lipid A are well conserved among Gram-negative bacterial species. The core OS connecting lipid A with O-antigen is divided into inner and outer parts. Five core types, K-12 and R1-R4, are identified in Escherichia coli, with the common inner part composed of Kdo (ketodeoxyoctulosonic acid) and Hep (heptose) residues and the outer part made of various sugar residues. O-antigen is the most variable part used for serotyping of pathogenic Escherichia coli, where about 170 types are known. All three domains are involved in toxicity, pathogenicity, antimicrobial resistance and other activities.
